Glycine, serine, alanine, and threonine metabolism in Methylotenera mobilis JLW8
Subsystem of EMBL GEMs Methylotenera mobilis JLW8, a genome-scale metabolic model of Methylotenera mobilis JLW8. It holds 3 reactions and 2 genes.
The model file names no subsystems; reactions are grouped by the subsystem or pathway that their identifiers have in BiGG, VMH, KEGG or MetaCyc, so a group may be only a fragment of its pathway.

reaction | equation | compartment | EC | gene rule | PMID
HSDx | L-Homoserine + Nicotinamide adenine dinucleotide <-> L-Aspartate 4-semialdehyde + H+ + Nicotinamide adenine dinucleotide - reduced | cytosol | 1.1.1.3 | WP_015832472.1 | -
THRA2i: L-allo-Threonine Aldolase | L-Allo-threonine -> Acetaldehyde + Glycine | cytosol | 4.1.2.5 | WP_015832498.1 | -
THRAi: Threonine aldolase | L-Threonine -> Acetaldehyde + Glycine | cytosol | 4.1.2.5 | WP_015832498.1 | -